Fatty acid biosynthesis - Streptomyces halobius
KEGG pathway shau00061
Organism: Streptomyces halobius (Prokaryotes > Bacteria > Actinomycetota > Streptomyces)
The steps and any description are KEGG's general ones. This genome's genes are matched to them by orthology.
Only part of this genome's gene assignments is listed here.
Class: Metabolism > Lipid metabolism

[Fatty acid biosynthesis, initiation (module M00082, partly present)]
1. Acetyl-CoA <=> Malonyl-CoA. ATP + Acetyl-CoA + HCO3- <=> ADP + Orthophosphate + Malonyl-CoA (R00742, EC 6.4.1.2). Catalysed by acetyl-CoA/propionyl-CoA/long-chain acyl-CoA carboxylase, biotin carboxylase, biotin carboxyl carrier protein: K9S39_17520.
2. Malonyl-CoA => Malonyl-[acyl-carrier protein]. Malonyl-CoA + Acyl-carrier protein <=> CoA + Malonyl-[acyl-carrier protein] (R01626, EC 2.3.1.39). Catalysed by [acyl-carrier-protein] S-malonyltransferase: K9S39_30190.
3. From the substrate of step 1: Acetyl-CoA => Acetyl-[acyl-carrier protein]. Reaction R01624.
4. Acetyl-[acyl-carrier protein] + Malonyl-[acyl-carrier protein] => Acetoacetyl-[acp]. Acetyl-[acyl-carrier protein] + Malonyl-[acyl-carrier protein] <=> Acetoacetyl-[acp] + CO2 + Acyl-carrier protein (R04355, EC 2.3.1.179). Catalysed by 3-oxoacyl-[acyl-carrier-protein] synthase II: K9S39_05685, K9S39_30175, K9S39_30735.
  Alternative to steps 3-4: Acetyl-CoA + Malonyl-[acyl-carrier protein] => Acetoacetyl-[acp]. Acetyl-CoA + Malonyl-[acyl-carrier protein] <=> Acetoacetyl-[acp] + CoA + CO2 (R10707, EC 2.3.1.180). Catalysed by 3-oxoacyl-[acyl-carrier-protein] synthase III: K9S39_16145, K9S39_21620, K9S39_30185.

[Further reactions]
  Acetoacetyl-[acp] <=> (3R)-3-Hydroxybutanoyl-[acyl-carrier protein]. (3R)-3-Hydroxybutanoyl-[acyl-carrier protein] + NADP+ <=> Acetoacetyl-[acp] + NADPH + H+ (R04533, EC 1.1.1.100). Catalysed by 3-oxoacyl-[acyl-carrier protein] reductase: K9S39_02740, K9S39_08240, K9S39_10960, K9S39_12275, K9S39_16230, K9S39_19695, K9S39_20805, K9S39_33760, fabG (K9S39_33855), fabG (K9S39_37845), K9S39_40165.
  But-2-enoyl-[acyl-carrier protein] <=> Butyryl-[acp]. Butyryl-[acp] + NADP+ <=> But-2-enoyl-[acyl-carrier protein] + NADPH + H+ (R04430, EC 1.3.1.104). Catalysed by enoyl-[acyl-carrier protein] reductase III: K9S39_12925.
  Butyryl-[acp] + Malonyl-[acyl-carrier protein] => 3-Oxohexanoyl-[acp]. Butyryl-[acp] + Malonyl-[acyl-carrier protein] <=> 3-Oxohexanoyl-[acp] + CO2 + Acyl-carrier protein (R04952, EC 2.3.1.179). Catalysed by 3-oxoacyl-[acyl-carrier-protein] synthase II: K9S39_05685, K9S39_30175, K9S39_30735.
  3-Oxohexanoyl-[acp] <=> (3R)-3-Hydroxyhexanoyl-[acyl-carrier protein]. (3R)-3-Hydroxyhexanoyl-[acyl-carrier protein] + NADP+ <=> 3-Oxohexanoyl-[acp] + NADPH + H+ (R04953, EC 1.1.1.100). Catalysed by 3-oxoacyl-[acyl-carrier protein] reductase: K9S39_02740, K9S39_08240, K9S39_10960, K9S39_12275, K9S39_16230, K9S39_19695, K9S39_20805, K9S39_33760, fabG, K9S39_40165.
  trans-Hex-2-enoyl-[acp] <=> Hexanoyl-[acp]. Hexanoyl-[acp] + NADP+ <=> trans-Hex-2-enoyl-[acp] + NADPH + H+ (R04956, EC 1.3.1.104). Catalysed by enoyl-[acyl-carrier protein] reductase III: K9S39_12925.
  Hexanoyl-[acp] + Malonyl-[acyl-carrier protein] => 3-Oxooctanoyl-[acp]. Hexanoyl-[acp] + Malonyl-[acyl-carrier protein] <=> 3-Oxooctanoyl-[acp] + CO2 + Acyl-carrier protein (R04957, EC 2.3.1.179). Catalysed by 3-oxoacyl-[acyl-carrier-protein] synthase II: K9S39_05685, K9S39_30175, K9S39_30735.
  3-Oxooctanoyl-[acp] <=> (3R)-3-Hydroxyoctanoyl-[acyl-carrier protein]. (3R)-3-Hydroxyoctanoyl-[acyl-carrier protein] + NADP+ <=> 3-Oxooctanoyl-[acp] + NADPH + H+ (R04536, EC 1.1.1.100). Catalysed by 3-oxoacyl-[acyl-carrier protein] reductase: K9S39_02740, K9S39_08240, K9S39_10960, K9S39_12275, K9S39_16230, K9S39_19695, K9S39_20805, K9S39_33760, fabG, K9S39_40165.
  trans-Oct-2-enoyl-[acp] <=> Octanoyl-[acp]. Octanoyl-[acp] + NADP+ <=> trans-Oct-2-enoyl-[acp] + NADPH + H+ (R04959, EC 1.3.1.104). Catalysed by enoyl-[acyl-carrier protein] reductase III: K9S39_12925.
  Octanoyl-[acp] + Malonyl-[acyl-carrier protein] => 3-Oxodecanoyl-[acp]. Octanoyl-[acp] + Malonyl-[acyl-carrier protein] <=> 3-Oxodecanoyl-[acp] + CO2 + Acyl-carrier protein (R04960, EC 2.3.1.179). Catalysed by 3-oxoacyl-[acyl-carrier-protein] synthase II: K9S39_05685, K9S39_30175, K9S39_30735.
  3-Oxodecanoyl-[acp] <=> (3R)-3-Hydroxydecanoyl-[acyl-carrier protein]. (3R)-3-Hydroxydecanoyl-[acyl-carrier protein] + NADP+ <=> 3-Oxodecanoyl-[acp] + NADPH (R04534, EC 1.1.1.100). Catalysed by 3-oxoacyl-[acyl-carrier protein] reductase: K9S39_02740, K9S39_08240, K9S39_10960, K9S39_12275, K9S39_16230, K9S39_19695, K9S39_20805, K9S39_33760, fabG, K9S39_40165.
  trans-Dec-2-enoyl-[acp] <=> Decanoyl-[acp]. Decanoyl-[acp] + NADP+ <=> trans-Dec-2-enoyl-[acp] + NADPH + H+ (R04962, EC 1.3.1.104). Catalysed by enoyl-[acyl-carrier protein] reductase III: K9S39_12925.
  Decanoyl-[acp] + Malonyl-[acyl-carrier protein] => 3-Oxododecanoyl-[acp]. Decanoyl-[acp] + Malonyl-[acyl-carrier protein] <=> 3-Oxododecanoyl-[acp] + CO2 + Acyl-carrier protein (R04963, EC 2.3.1.179). Catalysed by 3-oxoacyl-[acyl-carrier-protein] synthase II: K9S39_05685, K9S39_30175, K9S39_30735.
  3-Oxododecanoyl-[acp] <=> (3R)-3-Hydroxydodecanoyl-[acyl-carrier protein]. (3R)-3-Hydroxydodecanoyl-[acyl-carrier protein] + NADP+ <=> 3-Oxododecanoyl-[acp] + NADPH + H+ (R04964, EC 1.1.1.100). Catalysed by 3-oxoacyl-[acyl-carrier protein] reductase: K9S39_02740, K9S39_08240, K9S39_10960, K9S39_12275, K9S39_16230, K9S39_19695, K9S39_20805, K9S39_33760, fabG, K9S39_40165.
  trans-Dodec-2-enoyl-[acp] <=> Dodecanoyl-[acyl-carrier protein]. Dodecanoyl-[acyl-carrier protein] + NADP+ <=> trans-Dodec-2-enoyl-[acp] + NADPH + H+ (R04725, EC 1.3.1.104). Catalysed by enoyl-[acyl-carrier protein] reductase III: K9S39_12925.
  Dodecanoyl-[acyl-carrier protein] + Malonyl-[acyl-carrier protein] => 3-Oxotetradecanoyl-[acp]. Dodecanoyl-[acyl-carrier protein] + Malonyl-[acyl-carrier protein] <=> 3-Oxotetradecanoyl-[acp] + CO2 + Acyl-carrier protein (R04726, EC 2.3.1.179). Catalysed by 3-oxoacyl-[acyl-carrier-protein] synthase II: K9S39_05685, K9S39_30175, K9S39_30735.
  3-Oxotetradecanoyl-[acp] <=> (3R)-3-Hydroxytetradecanoyl-[acyl-carrier protein]. (3R)-3-Hydroxytetradecanoyl-[acyl-carrier protein] + NADP+ <=> 3-Oxotetradecanoyl-[acp] + NADPH + H+ (R04566, EC 1.1.1.100). Catalysed by 3-oxoacyl-[acyl-carrier protein] reductase: K9S39_02740, K9S39_08240, K9S39_10960, K9S39_12275, K9S39_16230, K9S39_19695, K9S39_20805, K9S39_33760, fabG, K9S39_40165.
  trans-Tetradec-2-enoyl-[acp] <=> Tetradecanoyl-[acp]. Tetradecanoyl-[acp] + NADP+ <=> trans-Tetradec-2-enoyl-[acp] + NADPH + H+ (R04967, EC 1.3.1.104). Catalysed by enoyl-[acyl-carrier protein] reductase III: K9S39_12925.
  Tetradecanoyl-[acp] + Malonyl-[acyl-carrier protein] => 3-Oxohexadecanoyl-[acp]. Tetradecanoyl-[acp] + Malonyl-[acyl-carrier protein] <=> 3-Oxohexadecanoyl-[acp] + CO2 + Acyl-carrier protein (R04968, EC 2.3.1.179). Catalysed by 3-oxoacyl-[acyl-carrier-protein] synthase II: K9S39_05685, K9S39_30175, K9S39_30735.
  3-Oxohexadecanoyl-[acp] <=> (3R)-3-Hydroxypalmitoyl-[acyl-carrier protein]. (3R)-3-Hydroxypalmitoyl-[acyl-carrier protein] + NADP+ <=> 3-Oxohexadecanoyl-[acp] + NADPH + H+ (R04543, EC 1.1.1.100). Catalysed by 3-oxoacyl-[acyl-carrier protein] reductase: K9S39_02740, K9S39_08240, K9S39_10960, K9S39_12275, K9S39_16230, K9S39_19695, K9S39_20805, K9S39_33760, fabG, K9S39_40165.
  trans-Hexadec-2-enoyl-[acp] <=> Hexadecanoyl-[acp]. Hexadecanoyl-[acp] + NADP+ <=> trans-Hexadec-2-enoyl-[acp] + NADPH + H+ (R04970, EC 1.3.1.104). Catalysed by enoyl-[acyl-carrier protein] reductase III: K9S39_12925.
  Hexadecanoic acid => Palmitoyl-CoA. ATP + Hexadecanoic acid + CoA <=> AMP + Palmitoyl-CoA + Diphosphate (R01280, EC 6.2.1.3). Catalysed by long-chain-fatty-acid---CoA ligase: K9S39_02705, K9S39_09620, K9S39_10155, K9S39_10415, K9S39_24670, K9S39_28270, K9S39_29505, K9S39_32410, K9S39_34580, K9S39_36185, K9S39_37290.
  Acyl-[acyl-carrier protein] + Malonyl-[acyl-carrier protein] => 3-Oxoacyl-[acyl-carrier protein]. Acyl-[acyl-carrier protein] + Malonyl-[acyl-carrier protein] <=> 3-Oxoacyl-[acyl-carrier protein] + CO2 + Acyl-carrier protein (R02768, EC 2.3.1.179). Catalysed by 3-oxoacyl-[acyl-carrier-protein] synthase II: K9S39_05685, K9S39_30175, K9S39_30735.
  3-Oxoacyl-[acyl-carrier protein] <=> (3R)-3-Hydroxyacyl-[acyl-carrier protein]. (3R)-3-Hydroxyacyl-[acyl-carrier protein] + NADP+ <=> 3-Oxoacyl-[acyl-carrier protein] + NADPH + H+ (R02767, EC 1.1.1.100). Catalysed by 3-oxoacyl-[acyl-carrier protein] reductase: K9S39_02740, K9S39_08240, K9S39_10960, K9S39_12275, K9S39_16230, K9S39_19695, K9S39_20805, K9S39_33760, fabG, K9S39_40165.
  trans-2,3-Dehydroacyl-[acyl-carrier protein] <=> Acyl-[acyl-carrier protein]. Acyl-[acyl-carrier protein] + NADP+ <=> trans-2,3-Dehydroacyl-[acyl-carrier protein] + NADPH + H+ (R01404, EC 1.3.1.104). Catalysed by enoyl-[acyl-carrier protein] reductase III: K9S39_12925.
  Hexadecanoyl-[acp] + Malonyl-[acyl-carrier protein] => 3-Oxostearoyl-[acp]. Hexadecanoyl-[acp] + Malonyl-[acyl-carrier protein] <=> 3-Oxostearoyl-[acp] + Acyl-carrier protein + CO2 (R07762, EC 2.3.1.179). Catalysed by 3-oxoacyl-[acyl-carrier-protein] synthase II: K9S39_05685, K9S39_30175, K9S39_30735.
  3-Oxostearoyl-[acp] <=> (3R)-3-Hydroxyoctadecanoyl-[acyl-carrier protein]. 3-Oxostearoyl-[acp] + NADPH + H+ <=> (3R)-3-Hydroxyoctadecanoyl-[acyl-carrier protein] + NADP+ (R07763, EC 1.1.1.100). Catalysed by 3-oxoacyl-[acyl-carrier protein] reductase: K9S39_02740, K9S39_08240, K9S39_10960, K9S39_12275, K9S39_16230, K9S39_19695, K9S39_20805, K9S39_33760, fabG, K9S39_40165.
  Octadecanoyl-[acyl-carrier protein] => Oleoyl-[acyl-carrier protein]. Octadecanoyl-[acyl-carrier protein] + 2 Reduced ferredoxin + Oxygen + 2 H+ <=> Oleoyl-[acyl-carrier protein] + 2 Oxidized ferredoxin + 2 H2O (R03370, EC 1.14.19.2). Catalysed by acyl-[acyl-carrier protein] desaturase: K9S39_29130.
  Hexadecanoyl-[acp] => Hexadecenoyl-[acyl-carrier protein]. Hexadecanoyl-[acp] + 2 Reduced ferredoxin + Oxygen + 2 H+ <=> Hexadecenoyl-[acyl-carrier protein] + 2 Oxidized ferredoxin + 2 H2O (R08161, EC 1.14.19.2). Catalysed by acyl-[acyl-carrier protein] desaturase: K9S39_29130.
  Long-chain fatty acid => Long-chain acyl-CoA. ATP + Long-chain fatty acid + CoA <=> AMP + Diphosphate + Long-chain acyl-CoA (R00390, EC 6.2.1.3). Catalysed by long-chain-fatty-acid---CoA ligase: K9S39_02705, K9S39_09620, K9S39_10155, K9S39_10415, K9S39_24670, K9S39_28270, K9S39_29505, K9S39_32410, K9S39_34580, K9S39_36185, K9S39_37290.

[Modules complete in this genome]
  beta-Oxidation, acyl-CoA synthesis (M00086)
